ERAS: predicted functional interactions
Reactome functional interaction network. Organism: Homo sapiens.

- ERAS has a predicted functional interaction (classifier score) with RAF1 (0.93).